Organism: Macaca mulatta

Ligands in cell-cell communication lists:
1. MDK: listed by ConnectomeDB2025; inferred from the human pair; PMID 18851943

Receptor: TSPAN1